AGORA2 Cutibacterium acnes PA 21 1 L1: Lipopolysaccharide biosynthesis
Organism: Cutibacterium acnes PA 21 1 L1
11 reactions and 1 gene.

- hydrogenphosphate + Sucrose ⇌ D-Fructose + D-Glucose 1-phosphate in the cytosol. Glucosyltransferase IV, reversible (EC 2.4.1.-), encoded by Cutibacterium_acnes_PA_21_1_L1__.RAST.CDS.971. MetaNetX MNXR79288.
- D-Arabinose + Pyruvate → 3-Deoxy-D-manno-2-octulosonate in the cytosol. 3-Deoxy-D-manno-octulosonate synthase (EC 4.1.2.23), no gene assigned. MetaNetX MNXR7083.
- CTP + 3-Deoxy-D-manno-2-octulosonate → CMP-3-deoxy-D-manno-octulosonate + Diphosphate in the cytosol. 3-deoxy-manno-octulosonate cytidylyltransferase (EC 2.7.7.38), no gene assigned. MetaNetX MNXR69298.
- CMP-3-deoxy-D-manno-octulosonate + KDO-lipid IV(A) ⇌ CMP + proton + KDO(2)-lipid IV(A) in the cytosol. 3-deoxy-D-manno-octulosonic acid transferase (EC 2.4.99.13), no gene assigned. MetaNetX MNXR3620.
- Dodecanoyl-ACP (n-C12:0ACP) + KDO(2)-lipid IV(A) → acyl carrier protein + KDO(2)-lipid IV(A) with laurate in the cytosol. Endotoxin Synthesis (lauroyl transferase) (EC 2.3.1.-), no gene assigned. MetaNetX MNXR37169.
- CMP-3-deoxy-D-manno-octulosonate + 2,3,23-Tetrakis(beta-hydroxymyristoyl)-D-glucosaminyl-1,6-beta-D-glucosamine 1,4-bisphosphate → CMP + proton + KDO-lipid IV(A) in the cytosol. 3-deoxy-D-manno-octulosonic acid transferase (EC 2.4.99.12), no gene assigned. MetaNetX MNXR3619.
- Water + UDP-3-O-(3-hydroxytetradecanoyl)-N-acetylglucosamine → Acetate + UDP-3-O-(3-hydroxytetradecanoyl)-D-glucosamine in the cytosol. UDP-3-O-acetylglucosamine deacetylase (EC 3.5.1.108), no gene assigned. MetaNetX MNXR56025.
- (R)-3-Hydroxytetradecanoyl-[acyl-carrier protein] + UDP-3-O-(3-hydroxytetradecanoyl)-D-glucosamine → acyl carrier protein + proton + UDP-2,3-bis(3-hydroxytetradecanoyl)glucosamine in the cytosol. UDP-3-O-(3-hydroxymyristoyl)glucosamine acyltransferase (EC 2.3.1.191), no gene assigned. MetaNetX MNXR38093.
- 2,3-Bis(3-hydroxytetradecanoyl)-beta-D-glucosaminyl 1-phosphate + UDP-2,3-bis(3-hydroxytetradecanoyl)glucosamine → proton + Lipid A Disaccharide + UDP in the cytosol. Lipid A disaccaride synthase (EC 2.4.1.182), no gene assigned. MetaNetX MNXR55674.
- ATP + Lipid A Disaccharide → ADP + proton + 2,3,23-Tetrakis(beta-hydroxymyristoyl)-D-glucosaminyl-1,6-beta-D-glucosamine 1,4-bisphosphate in the cytosol. Tetraacyldisaccharide 4kinase (EC 2.7.1.130), no gene assigned. MetaNetX MNXR5010.
- Water + UDP-2,3-bis(3-hydroxytetradecanoyl)glucosamine → 2 proton + 2,3-Bis(3-hydroxytetradecanoyl)-beta-D-glucosaminyl 1-phosphate + UMP in the cytosol. UDP-sugar hydrolase (EC 3.6.1.45), no gene assigned. MetaNetX MNXR5314.